Sphingolipid metabolism in Verticillium albo-atrum (strain VaMs.102 / ATCC MYA-4576 / FGSC 10136)
Subsystem of Path2Models BMID000000142552, a genome-scale metabolic model of Verticillium albo-atrum (strain VaMs.102 / ATCC MYA-4576 / FGSC 10136). It holds 16 reactions and 14 genes.
The model assigns no subsystems; reactions are grouped by the KEGG pathway of their KEGG reaction, so a group may be only a fragment of its pathway. Arrows are two-way because the pipeline did not curate directions.

1. acyl-CoA: phytosphingosine N-acyltransferase, EC 2.3.1.24
   CoA + N-acyl-4-hydroxysphinganine <-> acyl-CoA + 4-hydroxysphinganine  (intracellular)
   Genes: VDBG_02291 or VDBG_07031

2. acyl-CoA:sphingosine N-acyltransferase, EC 2.3.1.24
   H(+) + CoA + N-acyl-sphinganine <-> sphinganine + acyl-CoA  (intracellular)
   Genes: VDBG_02291 or VDBG_07031

3. N-acylsphingosine amidohydrolase, EC 3.5.1.23
   H2O + N-acyl-sphinganine <-> sphinganine + fatty acid anion  (intracellular)
   Genes: VDBG_10206

4. Phytoceramide amidohydrolase, EC 3.5.1.23
   H2O + N-acyl-4-hydroxysphinganine <-> fatty acid anion + 4-hydroxysphinganine  (intracellular)
   Genes: VDBG_02291 or VDBG_07031

5. Sphinganine, NADPH: oxygen oxidoreductase (4-hydroxylating), EC 1.14.-.-, 1.14.13.169
   H2O + NADP(+) + 4-hydroxysphinganine <-> H(+) + sphinganine + dioxygen + NADPH  (intracellular)
   Genes: VDBG_02819

6. R06519, EC 1.14.-.-
   AH2 + dioxygen + N-acyl-sphinganine <-> N-acylsphingosine + 2 H2O + an oxidized electron acceptor  (intracellular)
   Genes: VDBG_00624

7. UDP-glucose:N-acylsphingosine D-glucosyltransferase, EC 2.4.1.80
   H(+) + UDP + beta-D-glucosyl-(1<->1)-ceramide <-> N-acylsphingosine + UDP-D-glucose(2-)  (intracellular)
   Genes: VDBG_07644

8. D-Glucosyl-N-acylsphingosine glucohydrolase, EC 3.2.1.45, 3.2.1.62
   H2O + beta-D-glucosyl-(1<->1)-ceramide <-> N-acylsphingosine + D-glucopyranose  (intracellular)
   Genes: VDBG_07644

9. Dihydroceramide, NADPH: oxygen oxidoreductase (4-hydroxylating)
   H2O + NADP(+) + N-acyl-4-hydroxysphinganine <-> H(+) + dioxygen + NADPH + N-acyl-sphinganine  (intracellular)
   Genes: VDBG_02819

10. ATP:sphinganine 1-phosphotransferase, EC 2.7.1.91
   H(+) + (2S,3R)-2-azaniumyl-3-hydroxyoctadecyl phosphate + ADP <-> ATP + sphinganine  (intracellular)
   Genes: VDBG_01425

11. Palmitoyl-CoA:L-serine C-palmitoyltransferase (decarboxylating), EC 2.3.1.50
   H(+) + L-serine + palmitoyl-CoA <-> CoA + CO(2) + 3-dehydro-D-sphinganine  (intracellular)
   Genes: VDBG_07722

12. Digalactosylceramide galactohydrolase, EC 3.2.1.22
   H2O + lactosyl-N-acylsphingosine <-> D-galactosyl-N-acylsphingosine + D-galactopyranose  (intracellular)
   Genes: VDBG_05826 or VDBG_06077 or VDBG_07651 or VDBG_09523

13. Sulfatide sulfohydrolase, EC 3.1.6.1, 3.1.6.8
   2 H(+) + D-galactosyl-N-acylsphingosine + sulfate <-> galactosylceramide sulfate + H2O  (intracellular)
   Genes: VDBG_03199

14. Sphinganine-1-phosphate pamlmitaldehyde-lyase, EC 4.1.2.27
   (2S,3R)-2-azaniumyl-3-hydroxyoctadecyl phosphate <-> phosphoethanolamine + hexadecanal  (intracellular)
   Genes: VDBG_05290

15. sphingosine-1-phosphate palmitaldehyde-lyase (phosphoethanolamine-forming), EC 4.1.2.-, 4.1.2.27
   trans-hexadec-2-enal + phosphoethanolamine <-> sphingosine 1-phosphate  (intracellular)
   Genes: VDBG_05290

16. ATP:sphingosine 1-phosphotransferase, EC 2.7.1.91
   H(+) + sphingosine 1-phosphate + ADP <-> sphingosine(1+) + ATP  (intracellular)
   Genes: VDBG_01425